A KEGG organism pathway
Organism: Streptococcus pneumoniae INV200 (serotype 14) (Prokaryotes > Bacteria > Bacilli > Streptococcus)
Projected from a reference pathway through KEGG orthologs, so not all of it need apply to this organism.

## Genes
- SPNINV200_18200: putative preprotein translocase SecE subunit [K03073]
- secG (SPNINV200_08940): putative protein-export membrane protein [K03075]
- secY (SPNINV200_02120): preprotein translocase SecY subunit [K03076]
- secY (SPNINV200_15860): Preprotein translocase SecY [K03076]
- SPNINV200_02930: putative membrane protein [K03210]
- yajC (SPNINV200_18410): Preprotein translocase, YajC [K03210]
- SPNINV200_18430: putative exported protein [K03210]
- SPNINV200_17860: membrane protein OxaA 2 precursor [K03217]
- SPNINV200_18550: membrane protein OxaA 1 precursor [K03217]
- secA (SPNINV200_15230): putative preprotein SecA subunit [K03070; EC 7.4.2.8]
- secA2 (SPNINV200_15820): Preprotein translocase SecA2 [K03070; EC 7.4.2.8]
- ftsY (SPNINV200_09920): putative signal recognition particle 54 FtsY [K03110]
- ffh (SPNINV200_11760): signal recognition particle protein [K03106; EC 3.6.5.4]

This pathway is Bacterial secretion system - Streptococcus pneumoniae INV200 (serotype 14).
KEGG pathway snv03070
Class: Environmental Information Processing > Membrane transport
